Lipopolysaccharide biosynthesis - Serratia plymuthica AS9
KEGG pathway srr00540
Organism: Serratia plymuthica AS9 (Prokaryotes > Bacteria > Enterobacteria > Serratia)
Derived from the reference map by orthology, which does not show that the pathway is active here.
Class: Metabolism > Glycan biosynthesis and metabolism

## KDO2-lipid A biosynthesis, Raetz pathway, LpxL-LpxM type (module M00060, complete in this genome)
1) UDP-N-acetyl-alpha-D-glucosamine => UDP-3-O-(3-hydroxytetradecanoyl)-N-acetylglucosamine. (3R)-3-Hydroxytetradecanoyl-[acyl-carrier protein] + UDP-N-acetyl-alpha-D-glucosamine <=> Acyl-carrier protein + UDP-3-O-(3-hydroxytetradecanoyl)-N-acetylglucosamine (R04567, EC 2.3.1.129). Catalysed by UDP-N-acetylglucosamine acyltransferase: SerAS9_3967, SerAS9_2312.
2) UDP-3-O-(3-hydroxytetradecanoyl)-N-acetylglucosamine => UDP-3-O-(3-hydroxytetradecanoyl)-D-glucosamine. UDP-3-O-(3-hydroxytetradecanoyl)-N-acetylglucosamine + H2O <=> UDP-3-O-(3-hydroxytetradecanoyl)-D-glucosamine + Acetate (R04587, EC 3.5.1.108). Catalysed by UDP-3-O-[3-hydroxymyristoyl] N-acetylglucosamine deacetylase: SerAS9_0701.
3) UDP-3-O-(3-hydroxytetradecanoyl)-D-glucosamine => UDP-2,3-bis(3-hydroxytetradecanoyl)glucosamine. UDP-3-O-(3-hydroxytetradecanoyl)-D-glucosamine + (3R)-3-Hydroxytetradecanoyl-[acyl-carrier protein] <=> UDP-2,3-bis(3-hydroxytetradecanoyl)glucosamine + Acyl-carrier protein (R04550, EC 2.3.1.191). Catalysed by UDP-3-O-[3-hydroxymyristoyl] glucosamine N-acyltransferase: SerAS9_3969.
4) UDP-2,3-bis(3-hydroxytetradecanoyl)glucosamine => Lipid X. UDP-2,3-bis(3-hydroxytetradecanoyl)glucosamine + H2O <=> UMP + Lipid X (R04549, EC 3.6.1.54). Catalysed by UDP-2,3-diacylglucosamine hydrolase: SerAS9_1093.
5) UDP-2,3-bis(3-hydroxytetradecanoyl)glucosamine + Lipid X => Lipid A disaccharide. UDP-2,3-bis(3-hydroxytetradecanoyl)glucosamine + Lipid X <=> UDP + Lipid A disaccharide (R04606, EC 2.4.1.182). Catalysed by lipid-A-disaccharide synthase: SerAS9_3966.
6) Lipid A disaccharide => 2,3,2'3'-Tetrakis(3-hydroxytetradecanoyl)-D-glucosaminyl-1,6-beta-D-glucosamine 1,4'-bisphosphate. ATP + Lipid A disaccharide <=> ADP + 2,3,2'3'-Tetrakis(3-hydroxytetradecanoyl)-D-glucosaminyl-1,6-beta-D-glucosamine 1,4'-bisphosphate (R04657, EC 2.7.1.130). Catalysed by tetraacyldisaccharide 4'-kinase: SerAS9_1684.
7) 2,3,2'3'-Tetrakis(3-hydroxytetradecanoyl)-D-glucosaminyl-1,6-beta-D-glucosamine 1,4'-bisphosphate => 3-Deoxy-D-manno-octulosonyl-lipid IV(A). 2,3,2'3'-Tetrakis(3-hydroxytetradecanoyl)-D-glucosaminyl-1,6-beta-D-glucosamine 1,4'-bisphosphate + CMP-3-deoxy-D-manno-octulosonate <=> 3-Deoxy-D-manno-octulosonyl-lipid IV(A) + CMP (R04658, EC 2.4.99.12). Catalysed by 3-deoxy-D-manno-octulosonic-acid transferase: SerAS9_4933.
8) 3-Deoxy-D-manno-octulosonyl-lipid IV(A) => KDO2-lipid IVA. 3-Deoxy-D-manno-octulosonyl-lipid IV(A) + CMP-3-deoxy-D-manno-octulosonate <=> KDO2-lipid IVA + CMP (R05074, EC 2.4.99.13). Catalysed by 3-deoxy-D-manno-octulosonic-acid transferase: SerAS9_4933.
9) KDO2-lipid IVA => Lauroyl-KDO2-lipid IV(A). Dodecanoyl-[acyl-carrier protein] + KDO2-lipid IVA <=> Lauroyl-KDO2-lipid IV(A) + Acyl-carrier protein (R05146, EC 2.3.1.241). Catalysed by Kdo2-lipid IVA lauroyltransferase/acyltransferase: SerAS9_1829.
10) Lauroyl-KDO2-lipid IV(A) => KDO2-lipid A. Tetradecanoyl-[acp] + Lauroyl-KDO2-lipid IV(A) <=> KDO2-lipid A + Acyl-carrier protein (R05075, EC 2.3.1.243). Catalysed by lauroyl-Kdo2-lipid IVA myristoyltransferase: SerAS9_2864.

## Further reactions
- 1-Dephospho-KDO2-lipid A => 1-PEtN-KDO2-lipid A. Phosphatidylethanolamine + 1-Dephospho-KDO2-lipid A <=> Diacylglycerol + 1-PEtN-KDO2-lipid A (R12202, EC 2.7.8.43). Catalysed by lipid A ethanolaminephosphotransferase: SerAS9_2145.
- Undecaprenyl phosphate alpha-L-Ara4N + 2,3,2'3'-Tetrakis(3-hydroxytetradecanoyl)-D-glucosaminyl-1,6-beta-D-glucosamine 1,4'-bisphosphate => Lipid IIA. Undecaprenyl phosphate alpha-L-Ara4N + 2,3,2'3'-Tetrakis(3-hydroxytetradecanoyl)-D-glucosaminyl-1,6-beta-D-glucosamine 1,4'-bisphosphate <=> Lipid IIA + di-trans,poly-cis-Undecaprenyl phosphate (R09773, EC 2.4.2.43). Catalysed by 4-amino-4-deoxy-L-arabinose transferase: SerAS9_2100.
- Lipid IIA => Lipid IIB. Palmitoylphosphatidylcholine + Lipid IIA <=> 2-Acyl-sn-glycero-3-phosphocholine + Lipid IIB (R12206, EC 2.3.1.251). Catalysed by lipid IVA palmitoyltransferase: SerAS9_0918.
- 2,3,2'3'-Tetrakis(3-hydroxytetradecanoyl)-D-glucosaminyl-1,6-beta-D-glucosamine 1,4'-bisphosphate => Lipid IVB. Palmitoylphosphatidylcholine + 2,3,2'3'-Tetrakis(3-hydroxytetradecanoyl)-D-glucosaminyl-1,6-beta-D-glucosamine 1,4'-bisphosphate <=> 2-Acyl-sn-glycero-3-phosphocholine + Lipid IVB (R12187, EC 2.3.1.251). Catalysed by lipid IVA palmitoyltransferase: SerAS9_0918.
- Undecaprenyl phosphate alpha-L-Ara4N + Lipid IVB => Lipid IIB. Undecaprenyl phosphate alpha-L-Ara4N + Lipid IVB <=> Lipid IIB + di-trans,poly-cis-Undecaprenyl phosphate (R12207, EC 2.4.2.43). Catalysed by 4-amino-4-deoxy-L-arabinose transferase: SerAS9_2100.
- Deacyl-lipid IVA => Deacyl-lipid IVB. Palmitoylphosphatidylcholine + Deacyl-lipid IVA <=> 2-Acyl-sn-glycero-3-phosphocholine + Deacyl-lipid IVB (R12200, EC 2.3.1.251). Catalysed by lipid IVA palmitoyltransferase: SerAS9_0918.
- KDO2-lipid IVA => (9Z)-Hexadec-9-enoyl-KDO2-lipid IV(A). Hexadecenoyl-[acyl-carrier protein] + KDO2-lipid IVA <=> (9Z)-Hexadec-9-enoyl-KDO2-lipid IV(A) + Acyl-carrier protein (R10906, EC 2.3.1.242). Catalysed by KDO2-lipid IV(A) palmitoleoyltransferase: SerAS9_4529.
- (9Z)-Hexadec-9-enoyl-KDO2-lipid IV(A) => Palmitoleoyl-myristoyl-KDO2-lipid A. Tetradecanoyl-[acp] + (9Z)-Hexadec-9-enoyl-KDO2-lipid IV(A) <=> Palmitoleoyl-myristoyl-KDO2-lipid A + Acyl-carrier protein (R12197, EC 2.3.1.243). Catalysed by lauroyl-Kdo2-lipid IVA myristoyltransferase: SerAS9_2864.
- Undecaprenyl phosphate alpha-L-Ara4N + KDO2-lipid A => alpha-Kdo-(2->4)-alpha-Kdo-(2->6)-[4-P-L-Ara4N]-lipid A. KDO2-lipid A + Undecaprenyl phosphate alpha-L-Ara4N <=> alpha-Kdo-(2->4)-alpha-Kdo-(2->6)-[4-P-L-Ara4N]-lipid A + di-trans,poly-cis-Undecaprenyl phosphate (R09781, EC 2.4.2.43). Catalysed by 4-amino-4-deoxy-L-arabinose transferase: SerAS9_2100.
- KDO2-lipid A => KDO2-lipid A 1-diphosphate. di-trans,poly-cis-Undecaprenyl diphosphate + KDO2-lipid A <=> di-trans,poly-cis-Undecaprenyl phosphate + KDO2-lipid A 1-diphosphate (R11186, EC 2.7.4.29). Catalysed by Kdo2-lipid A phosphotransferase: SerAS9_3383.
- KDO2-lipid A => PEtN-KDO2-lipid A. Phosphatidylethanolamine + KDO2-lipid A <=> 1,2-Diacyl-sn-glycerol + PEtN-KDO2-lipid A (R11204, EC 2.7.8.42). Catalysed by KDO II ethanolaminephosphotransferase: SerAS9_0094, SerAS9_1801.
- KDO2-lipid A => KDO2-lipid A 1-(2-aminoethyl diphosphate). Phosphatidylethanolamine + KDO2-lipid A <=> Diacylglycerol + KDO2-lipid A 1-(2-aminoethyl diphosphate) (R11555, EC 2.7.8.43). Catalysed by lipid A ethanolaminephosphotransferase: SerAS9_2145.
- KDO2-lipid A 1-(2-aminoethyl diphosphate) => KDO2-lipid A 1,4'-bis(2-aminoethyl diphosphate). Phosphatidylethanolamine + KDO2-lipid A 1-(2-aminoethyl diphosphate) <=> Diacylglycerol + KDO2-lipid A 1,4'-bis(2-aminoethyl diphosphate) (R11557, EC 2.7.8.43). Catalysed by lipid A ethanolaminephosphotransferase: SerAS9_2145.
- KDO2-lipid A => (S)-2-Hydroxymyristate-modified lipid A. KDO2-lipid A + 2-Oxoglutarate + Oxygen <=> (S)-2-Hydroxymyristate-modified lipid A + Succinate + CO2 (R12210, EC 1.14.11.-). Catalysed by beta-hydroxylase: SerAS9_3004.
- KDO2-lipid A => C16-KDO2-lipid A. Palmitoylphosphatidylcholine + KDO2-lipid A <=> 2-Acyl-sn-glycero-3-phosphocholine + C16-KDO2-lipid A (R12211, EC 2.3.1.251). Catalysed by lipid IVA palmitoyltransferase: SerAS9_0918.
- D-Arabinose 5-phosphate => 3-Deoxy-D-manno-octulosonate 8-phosphate. 3-Deoxy-D-manno-octulosonate 8-phosphate + Orthophosphate <=> Phosphoenolpyruvate + D-Arabinose 5-phosphate + H2O (R03254, EC 2.5.1.55). Catalysed by 2-dehydro-3-deoxyphosphooctonate aldolase (KDO 8-P synthase): SerAS9_1946.
- 3-Deoxy-D-manno-octulosonate 8-phosphate => 3-Deoxy-D-manno-octulosonate. 3-Deoxy-D-manno-octulosonate 8-phosphate + H2O <=> 3-Deoxy-D-manno-octulosonate + Orthophosphate (R03350, EC 3.1.3.45). Catalysed by 3-deoxy-D-manno-octulosonate 8-phosphate phosphatase (KDO 8-P phosphatase): SerAS9_4468.
- 3-Deoxy-D-manno-octulosonate => CMP-3-deoxy-D-manno-octulosonate. CTP + 3-Deoxy-D-manno-octulosonate <=> Diphosphate + CMP-3-deoxy-D-manno-octulosonate (R03351, EC 2.7.7.38). Catalysed by 3-deoxy-manno-octulosonate cytidylyltransferase (CMP-KDO synthetase): SerAS9_1690.
- Sedoheptulose 7-phosphate <=> D-glycero-beta-D-manno-Heptose 7-phosphate (R05645, EC 5.3.1.28). Catalysed by D-sedoheptulose 7-phosphate isomerase: SerAS9_0875.
- D-glycero-beta-D-manno-Heptose 7-phosphate => D-glycero-beta-D-manno-Heptose 1,7-bisphosphate. ATP + D-glycero-beta-D-manno-Heptose 7-phosphate <=> ADP + D-glycero-beta-D-manno-Heptose 1,7-bisphosphate (R05646, EC 2.7.1.167). Catalysed by D-beta-D-heptose 7-phosphate kinase / D-beta-D-heptose 1-phosphate adenosyltransferase: SerAS9_4397.
- D-glycero-beta-D-manno-Heptose 1,7-bisphosphate => D-glycero-beta-D-manno-Heptose 1-phosphate. D-glycero-beta-D-manno-Heptose 1,7-bisphosphate + H2O <=> D-glycero-beta-D-manno-Heptose 1-phosphate + Orthophosphate (R05647, EC 3.1.3.82). Catalysed by D-glycero-D-manno-heptose 1,7-bisphosphate phosphatase: SerAS9_3946.
- D-glycero-beta-D-manno-Heptose 1-phosphate => ADP-D-glycero-beta-D-manno-heptose. ATP + D-glycero-beta-D-manno-Heptose 1-phosphate <=> Diphosphate + ADP-D-glycero-beta-D-manno-heptose (R05644, EC 2.7.7.70). Catalysed by D-beta-D-heptose 7-phosphate kinase / D-beta-D-heptose 1-phosphate adenosyltransferase: SerAS9_4397.
- ADP-D-glycero-beta-D-manno-heptose <=> ADP-L-glycero-beta-D-manno-heptose (R05176, EC 5.1.3.20). Catalysed by ADP-L-glycero-D-manno-heptose 6-epimerase: SerAS9_4921.
- Sedoheptulose 7-phosphate <=> D-glycero-alpha-D-manno-Heptose 7-phosphate (R09769, EC 5.3.1.28). Catalysed by D-sedoheptulose 7-phosphate isomerase: SerAS9_0875.
- D-glycero-alpha-D-manno-Heptose 1,7-bisphosphate => D-glycero-alpha-D-manno-Heptose 1-phosphate. D-glycero-alpha-D-manno-Heptose 1,7-bisphosphate + H2O <=> D-glycero-alpha-D-manno-Heptose 1-phosphate + Orthophosphate (R09771, EC 3.1.3.83). Catalysed by D-glycero-D-manno-heptose 1,7-bisphosphate phosphatase: SerAS9_3946.
- Octadecanoyl-[acyl-carrier protein] + H. pylori KDO2-lipid IVA <=> Stearoyl-KDO2-lipid IVA + Acyl-carrier protein (R12193, EC 2.3.1.-). Catalysed by Kdo2-lipid IVA lauroyltransferase/acyltransferase: SerAS9_1829.
- D-Arabinose 5-phosphate <=> D-Ribulose 5-phosphate (R01530, EC 5.3.1.13). Catalysed by arabinose-5-phosphate isomerase: SerAS9_4467.
- 3-Deoxy-D-manno-octulosonyl-lipid IV(A) + CMP-3-deoxy-D-manno-octulosonate <=> Di[3-deoxy-D-manno-octulosonyl]-lipid IV(A) + CMP (R06285, EC 2.4.99.13). Catalysed by 3-deoxy-D-manno-octulosonic-acid transferase: SerAS9_4933.

## Other genes on the map
- SerAS9_4923: lipopolysaccharide heptosyltransferase I [K02841; EC 2.4.99.23]
- SerAS9_4922: lipopolysaccharide heptosyltransferase II [K02843; EC 2.4.99.24]
- SerAS9_4929: lipopolysaccharide heptosyltransferase III [K02849; EC 2.4.99.25]
- SerAS9_4932: glycosyl transferase family 9 [K02849; EC 2.4.99.25]
- SerAS9_2902: glycosyl transferase family 2 [K19354; EC 2.4.1.-]
- SerAS9_4930: glycosyl transferase group 1 [K02844; EC 2.4.1.-]
- SerAS9_4925: O-antigen polymerase [K02847; EC 2.4.99.26]

## Modules complete in this genome
- KDO2-lipid A biosynthesis, Raetz pathway, LpxL-LpxM type (M00060)
